Organism: Homo sapiens

Components:
ZNF646 (Zinc finger protein 646, UniProt O15015)
ZBTB24 (Zinc finger and BTB domain-containing protein 24, UniProt O43167)
ZKSCAN8 (Zinc finger protein with KRAB and SCAN domains 8, UniProt Q15776)
ZNF845 (Zinc finger protein 845, UniProt Q96IR2)

hu.MAP: huMAP3_08850.1
Evidence: machine learning method evidence used in automatic assertion (ECO:0008004)

Complex: Predicted complex ZBTB24-ZKSCAN8-ZNF646-ZNF845
Complex Portal accession: CPX-21333